Putrescine degradation in Neolamprologus brichardi

Class: Amine and polyamine degradation. Proteins placed by automatic annotation (unreviewed entries).

Sub-pathway: N-acetylputrescine from putrescine
Step 1 of 1: diamine N-acetyltransferase (EC 2.3.1.57). Genes: ENSNBRG00000022371.1 (A0A3Q4N889)
  an alkane-alpha,omega-diamine + acetyl-CoA = an N-acetylalkane-alpha,omega-diamine + CoA + H(+) [RHEA:11116]
  spermidine + acetyl-CoA = N(1)-acetylspermidine + CoA + H(+) [RHEA:28150]
  spermine + acetyl-CoA = N(1)-acetylspermine + CoA + H(+) [RHEA:33099]
Step 1 of 1: diamine N-acetyltransferase (EC 2.3.1.57). Genes: SAT1 (A0A3Q4GQA8)
  an alkane-alpha,omega-diamine + acetyl-CoA = an N-acetylalkane-alpha,omega-diamine + CoA + H(+) [RHEA:11116]
  spermine + acetyl-CoA = N(1)-acetylspermine + CoA + H(+) [RHEA:33099]
  spermidine + acetyl-CoA = N(1)-acetylspermidine + CoA + H(+) [RHEA:28150]
